Streptomycin biosynthesis - Achromobacter pestifer
KEGG pathway apes00521
Organism: Achromobacter pestifer (Prokaryotes > Bacteria > Betaproteobacteria > Achromobacter)
The steps and any description are KEGG's general ones. This genome's genes are matched to them by orthology.
Class: Metabolism > Biosynthesis of other secondary metabolites

Streptomycin is an aminocyclitol-aminoglycoside antibiotic produced by Streptomyces griseus. Streptomycin consists of aminocyclitol (streptidine), 6-deoxyhexose (streptose), and N-methyl-L-glucosamine moieties, which are formed by independent biosynthetic pathways. All of the moieties are derived from D-glucose. The streptidine moiety is synthesized via myo-inositol, which is then oxidized at C-1 and transaminated to give scyllo-inosamine. After phosphorylation, the compound is transamidinated by arginine. The same procedure is repeated at the C-3 position. The streptose moiety is made from D-glucose via a dTDP-glucose pathway. The exact biosynthetic route for the N-methyl-L-glucosamine moiety is unknown, though the biosynthetic gene cluster have been proposed.

dTDP-L-Rha biosynthesis, Glc-1P => dTDP-L-Rha (module M00793, complete in this genome)
1. D-Glucose 1-phosphate => dTDP-glucose. dTTP + D-Glucose 1-phosphate <=> Diphosphate + dTDP-glucose (R02328, EC 2.7.7.24). Catalysed by glucose-1-phosphate thymidylyltransferase: rfbA (FOC84_13710).
2. dTDP-glucose => dTDP-4-oxo-6-deoxy-D-glucose. dTDP-glucose <=> dTDP-4-oxo-6-deoxy-D-glucose + H2O (R06513, EC 4.2.1.46). Catalysed by dTDP-glucose 4,6-dehydratase: rfbB (FOC84_13735).
3. dTDP-4-oxo-6-deoxy-D-glucose <=> dTDP-4-dehydro-beta-L-rhamnose (R06514, EC 5.1.3.13). Catalysed by dTDP-4-dehydrorhamnose 3,5-epimerase: rfbC (FOC84_13900).
4. dTDP-4-dehydro-beta-L-rhamnose => dTDP-L-rhamnose. dTDP-L-rhamnose + NADP+ <=> dTDP-4-dehydro-beta-L-rhamnose + NADPH + H+ (R02777, EC 1.1.1.133). Catalysed by dTDP-4-dehydrorhamnose reductase: rfbD (FOC84_13905).

Further reactions
  D-Glucose 1-phosphate <=> D-Glucose 6-phosphate (R08639, EC 5.4.2.2). Catalysed by phosphomannomutase / phosphoglucomutase: FOC84_17755, FOC84_23480.
  1D-myo-Inositol 3-phosphate => myo-Inositol. 1D-myo-Inositol 3-phosphate + H2O <=> myo-Inositol + Orthophosphate (R01187, EC 3.1.3.25). Catalysed by myo-inositol-1(or 4)-monophosphatase: FOC84_08295, FOC84_23040.

Modules complete in this genome
  dTDP-L-Rha biosynthesis, Glc-1P => dTDP-L-Rha (M00793)
